L-proline biosynthesis in Halopseudomonas litoralis

Class: Amino-acid biosynthesis. Proteins placed by automatic annotation (unreviewed entries).

Sub-pathway: L-glutamate 5-semialdehyde from L-glutamate
Step 1 of 2: glutamate 5-kinase (EC 2.7.2.11). Genes: proB (SAMN05216198_2536, A0A1H1UA18)
  L-glutamate + ATP = L-glutamyl 5-phosphate + ADP [RHEA:14877]
Step 2 of 2: glutamate-5-semialdehyde dehydrogenase (EC 1.2.1.41). Genes: proA (SAMN05216198_2318, A0A1H1TIL9)
  L-glutamate 5-semialdehyde + phosphate + NADP(+) = L-glutamyl 5-phosphate + NADPH + H(+) [RHEA:19541]

Sub-pathway: L-proline from L-glutamate 5-semialdehyde
Step 1 of 1: pyrroline-5-carboxylate reductase (EC 1.5.1.2). Genes: proC (SAMN05216198_3636, A0A1H1XJ41)
  L-proline + NADP(+) = (S)-1-pyrroline-5-carboxylate + NADPH + 2 H(+) [RHEA:14109]
  L-proline + NAD(+) = (S)-1-pyrroline-5-carboxylate + NADH + 2 H(+) [RHEA:14105]
